A KEGG organism pathway
Organism: Citrobacter freundii CFNIH1 (Prokaryotes > Bacteria > Enterobacteria > Citrobacter)
Genes are placed on KEGG's reference pathway by orthology. The organism may not use every step.

Reactions
5-Carboxy-2-pentenoyl-CoA => (3S)-3-Hydroxyadipyl-CoA. 5-Carboxy-2-pentenoyl-CoA + H2O <=> (3S)-3-Hydroxyadipyl-CoA (R06942, EC 4.2.1.17). Catalysed by 3-hydroxyacyl-CoA dehydrogenase / enoyl-CoA hydratase / 3-hydroxybutyryl-CoA epimerase: fadJ (CFNIH1_23220); 3-hydroxyacyl-CoA dehydrogenase / enoyl-CoA hydratase / 3-hydroxybutyryl-CoA epimerase / enoyl-CoA isomerase: fadB (CFNIH1_03635).
(3S)-3-Hydroxyadipyl-CoA => 3-Oxoadipyl-CoA. (3S)-3-Hydroxyadipyl-CoA + NAD+ <=> 3-Oxoadipyl-CoA + NADH + H+ (R06941, EC 1.1.1.35). Catalysed by 3-hydroxyacyl-CoA dehydrogenase / enoyl-CoA hydratase / 3-hydroxybutyryl-CoA epimerase: fadJ; 3-hydroxyacyl-CoA dehydrogenase / enoyl-CoA hydratase / 3-hydroxybutyryl-CoA epimerase / enoyl-CoA isomerase: fadB.

Name of this pathway: Caprolactam degradation - Citrobacter freundii CFNIH1
KEGG pathway cfd00930
Class: Metabolism > Xenobiotics biodegradation and metabolism
